RNA processing > organelle machinery > ribonuclease activities > endoribonuclease (YbeY)
Oropetium thomaeum, MapMan bin assignment (PLAZA 5.0)

Identifier: 16.11.1.9
Parent bin: RNA processing > organelle machinery > ribonuclease activities

Genes assigned to this bin (2):
- Ot_Chr1_g18953
- Ot_Chr3_g12438
